N-acetylneuraminate degradation in Thalassarche chlororhynchos

Class: Amino-sugar metabolism. Proteins placed by automatic annotation (unreviewed entries).

Sub-pathway: D-fructose 6-phosphate from N-acetylneuraminate
Step 4 of 5: N-acetylglucosamine-6-phosphate deacetylase (EC 3.5.1.25). Genes: Amdhd2 (THACHL_R04136, A0A7L3JRW3)
  N-acetyl-D-glucosamine 6-phosphate + H2O = D-glucosamine 6-phosphate + acetate [RHEA:22936]
